Glyoxylate cycle in Albugo candida

Class: Carbohydrate metabolism. Proteins placed by automatic annotation (unreviewed entries).

Sub-pathway: (S)-malate from isocitrate
Step 2 of 2: malate synthase (EC 2.3.3.9). Genes: BN9_119210 (A0A024GTJ3)
  glyoxylate + acetyl-CoA + H2O = (S)-malate + CoA + H(+) [RHEA:18181]
